Organism: Homo sapiens

Predicted complexes listed under this subunit:
- OR6N1, [this subunit] [hu.MAP3]

Subunit: B3GALT5